5-phospho-alpha-D-ribose 1-diphosphate biosynthesis in Paradevosia tibetensis

Class: Metabolic intermediate biosynthesis. Proteins placed by automatic annotation (unreviewed entries).

Sub-pathway: 5-phospho-alpha-D-ribose 1-diphosphate from D-ribose 5-phosphate (route I)
Step 1 of 1: ribose-phosphate diphosphokinase (EC 2.7.6.1). Genes: prs (FNA67_16010, A0A5B9DR49)
  D-ribose 5-phosphate + ATP = 5-phospho-alpha-D-ribose 1-diphosphate + AMP + H(+) [RHEA:15609]

Sub-pathway: 5-phospho-alpha-D-ribose 1-diphosphate from D-ribose 5-phosphate (route II)
Step 3 of 3: ribose 1,5-bisphosphate phosphokinase (EC 2.7.4.23). Genes: phnN (FNA67_01835, A0A5B9DIT4)
  alpha-D-ribose 1,5-bisphosphate + ATP = 5-phospho-alpha-D-ribose 1-diphosphate + ADP [RHEA:20109]

Not placed at a step:
Member: phosphopentomutase (EC 5.4.2.7). Genes: deoB (FNA67_00545, A0A5B9DJA4)
  alpha-D-ribose 1-phosphate = D-ribose 5-phosphate [RHEA:18793]
  2-deoxy-alpha-D-ribose 1-phosphate = 2-deoxy-D-ribose 5-phosphate [RHEA:27658]
